Organism: Aspergillus chevalieri. Proteins placed by automatic annotation (unreviewed entries).

Member: molybdopterin molybdotransferase (EC 2.10.1.1); molybdopterin adenylyltransferase (EC 2.7.7.75). Genes: ACHE_51237A (A0A7R7VTY1), ACHE_60489S (A0A7R7ZRR0)
  adenylyl-molybdopterin + molybdate = Mo-molybdopterin + AMP + H(+) [RHEA:35047]
  molybdopterin + ATP + H(+) = adenylyl-molybdopterin + diphosphate [RHEA:31331]
Member: molybdopterin-synthase adenylyltransferase (EC 2.7.7.80); molybdopterin synthase sulfurtransferase (EC 2.8.1.11). Genes: UBA4 (ACHE_41049A, A0A7R7VPL2)
  [molybdopterin-synthase sulfur-carrier protein]-C-terminal Gly-Gly + ATP + H(+) = [molybdopterin-synthase sulfur-carrier protein]-C-terminal Gly-Gly-AMP + diphosphate [RHEA:43616]
  [molybdopterin-synthase sulfur-carrier protein]-C-terminal Gly-Gly-AMP + S-sulfanyl-L-cysteinyl-[cysteine desulfurase] + AH2 = [molybdopterin-synthase sulfur-carrier protein]-C-terminal-Gly-aminoethanethioate + L-cysteinyl-[cysteine desulfurase] + A + AMP + 2 H(+) [RHEA:48612]
Member: cyclic pyranopterin monophosphate synthase (EC 4.6.1.17); GTP 3',8-cyclase (EC 4.1.99.22). Genes: ACHE_30767A (A0A7R7ZLF7)
  (8S)-3',8-cyclo-7,8-dihydroguanosine 5'-triphosphate = cyclic pyranopterin phosphate + diphosphate [RHEA:49580]
  GTP + AH2 + S-adenosyl-L-methionine = (8S)-3',8-cyclo-7,8-dihydroguanosine 5'-triphosphate + 5'-deoxyadenosine + L-methionine + A + H(+) [RHEA:49576]
Other members. Genes: cnxG (ACHE_70624S, A0A7R7VVY6)

Pathway: molybdopterin biosynthesis (cofactor biosynthesis) in Aspergillus chevalieri.
